Gluconeogenesis in Flavobacterium sangjuense

Class: Carbohydrate biosynthesis. Proteins placed by automatic annotation (unreviewed entries).

Member: glucose-6-phosphate isomerase (EC 5.3.1.9). Genes: pgi (GS03_00493, A0A4P7PQA6)
  alpha-D-glucose 6-phosphate = beta-D-fructose 6-phosphate [RHEA:11816]
Member: triose-phosphate isomerase (EC 5.3.1.1). Genes: tpiA (GS03_01289, A0A4P7PSB0)
  D-glyceraldehyde 3-phosphate = dihydroxyacetone phosphate [RHEA:18585]
Member: phosphoenolpyruvate carboxykinase (ATP) (EC 4.1.1.49). Genes: pckA (GS03_00883, A0A4V1CBW4)
  oxaloacetate + ATP = phosphoenolpyruvate + ADP + CO2 [RHEA:18617]
